glycine biosynthesis I

Organism: Zea mays CML103
Source: MaizeGDB_E2P2_CML103 E2P2 pathway table (computationally predicted pathway/genome database)

Identifier: GLYSYN-PWY
Pathway class: Glycine Biosynthesis
Linked pathways: L-serine -> L-serine biosynthesis I
Evidence in the reference record: experimental

Summary (from the reference record of this pathway):
General Background Saccharomyces cerevisiae can biosynthesize glycine via three different pathways. When the cells are grown with glucose as the carbon source, two alternative pathways operate. In one pathway L-threonine aldolase, encoded by GLY1, produces glycine from L-threonine (which is produced from the glycolytic intermediate oxaloacetate) (see glycine biosynthesis IV). In the other pathway glycine is formed from L-serine (a product of 3-phospho-D-glycerate, another glycolytic intermediate) via two serine hydroxymethyltransferases - a cytosolic enzyme (SHMT2) and a mitochondrial enzyme (SHMT1) (see glycine biosynthesis I). The two isoforms are reported to work in opposite directions, depending on the culture conditions [PMID 9398220]. When the cells are grown with a non-fermentable carbon source, such as ethanol and acetate, glycine is produced from glyoxylate, a product of the glyoxylate cycle, by the enzyme alanine--glyoxylate aminotransferase 1 (see glycine biosynthesis III). About This Pathway This single reaction pathway, catalyzed by serine hydroxymethyltransferase, is the major pathway for biosynthesis of glycine in Escherichia coli K-12, and the main source for one carbon units, which are stored in the form of 5,10-methylenetetrahydropteroyl mono-L-glutamate. In Saccharomyces cerevisiae, mitochondrial and cytoplasmic serine hydroxymethyltransferase (SHMT) isozymes are encoded by distinct nuclear genes (SHM1 and SHM2). As in Escherichia coli, SHMT is the major provider of not only glycine, but also of one-carbon units [PMID 9398220]. When yeast was grown on L-serine as the primary one-carbon source, the cytoplasmic isozyme was the main provider of glycine and one-carbon groups for purine synthesis. When grown on glycine, the mitochondrial SHMT was the predominant isozyme catalyzing the synthesis of serine from glycine and one-carbon units. However, when both serine and glycine were present, the mitochondrial SHMT made a significant contribution of one-carbon units, but not glycine, for purine synthesis [PMID 9398220].

Reaction steps:
1. L-serine + a tetrahydrofolate <=> glycine + a 5,10-methylenetetrahydrofolate + H2O (EC 2.1.2.1; GLYOHMETRANS-RXN)
   enzyme: glycine hydroxymethyltransferase, encoded by Zm00021ab030510, Zm00021ab041460, Zm00021ab041470, Zm00021ab057140, Zm00021ab147470, Zm00021ab162940, Zm00021ab162990, Zm00021ab172090, Zm00021ab202430, Zm00021ab372580

Genes (10): Zm00021ab030510, Zm00021ab041460, Zm00021ab041470, Zm00021ab057140, Zm00021ab147470, Zm00021ab162940, Zm00021ab162990, Zm00021ab172090, Zm00021ab202430, Zm00021ab372580
